Organism: Mus musculus (translated from human by orthology)
Evidence: text mining, prediction, high-throughput screens or automatic expansion of pathway diagrams; not curated as such by hand

Text-mined or predicted regulation:
Transcription factors without a cited paper, each regulates transcription of [this gene product]: E2f4, Esr1, Ets1, Foxa1, Stat1 [PAZAR, DoRothEA confidence D]; Etv1, Tead2 [ReMap, DoRothEA confidence D]; Hnf4a [ENCODE-proximal, PAZAR, DoRothEA confidence D]; Hnf4g, Setdb1 [ENCODE-proximal]

Target: Tdp2
Identifier: Q9JJX7
Protein name: Tyrosyl-DNA phosphodiesterase 2